1,4-dihydroxy-2-naphthoate biosynthesis in Aurantibacter aestuarii

Class: Quinol/quinone metabolism. Proteins placed by automatic annotation (unreviewed entries).

Sub-pathway: 1,4-dihydroxy-2-naphthoate from chorismate
Step 2 of 7: 2-succinyl-5-enolpyruvyl-6-hydroxy-3-cyclohexene-1-carboxylic-acid synthase (EC 2.2.1.9). Genes: menD (C7H52_08835, A0A2T1N946)
  isochorismate + 2-oxoglutarate + H(+) = 5-enolpyruvoyl-6-hydroxy-2-succinyl-cyclohex-3-ene-1-carboxylate + CO2 [RHEA:25593]
Step 6 of 7: 1,4-dihydroxy-2-naphthoyl-CoA synthase (EC 4.1.3.36). Genes: menB (C7H52_08810, A0A2T1N954)
  2-succinylbenzoyl-CoA + H(+) = 1,4-dihydroxy-2-naphthoyl-CoA + H2O [RHEA:26562]
